Organism: Hoylesella buccalis FDAARGOS 1588, genome GCF_020735565.1 (Bacteroidota); 8 of 15 orthologous groups of one pathway present.

- FabD, Malonyl CoA-acyl carrier protein transacylase (COG0331; EC 2.3.1.39): LK429_RS00660 (WP_227961340.1, 294 aa)
  holo-[ACP] + malonyl-CoA = malonyl-[ACP] + CoA
- FabH, 3-oxoacyl-[acyl-carrier-protein] synthase III (COG0332; EC 2.3.1.41;EC 2.3.1.180): LK429_RS05645 (WP_227206604.1, 339 aa)
  a fatty acyl-[ACP] + malonyl-[ACP] + H(+) = a 3-oxoacyl-[ACP] + holo-[ACP] + CO2; malonyl-[ACP] + acetyl-CoA + H(+) = 3-oxobutanoyl-[ACP] + CO2 + CoA
- FabG, 3-oxoacyl-[acyl-carrier-protein] reductase (COG1028; EC 1.1.1.100): LK429_RS08400 (WP_227206903.1, 250 aa)
  a (3R)-hydroxyacyl-[ACP] + NADP(+) = a 3-oxoacyl-[ACP] + NADPH + H(+)
- FabA, 3-hydroxymyristoyl/3-hydroxydecanoyl-[acyl carrier protein] dehydratase (COG0764; EC 4.2.1.59): LK429_RS11120 (WP_227205185.1, 463 aa)
  a (3R)-hydroxyacyl-[ACP] = a (2E)-enoyl-[ACP] + H2O
- FabI, Enoyl-[acyl-carrier-protein] reductase (COG0623; EC 1.3.1.9): LK429_RS06445 (WP_227962297.1, 285 aa)
  a 2,3-saturated acyl-[ACP] + NAD(+) = a (2E)-enoyl-[ACP] + NADH + H(+)
- FabB, 3-oxoacyl-[acyl-carrier-protein] synthase (COG0304; EC 2.3.1.41): LK429_RS04180 (WP_227961980.1, 420 aa)
  a fatty acyl-[ACP] + malonyl-[ACP] + H(+) = a 3-oxoacyl-[ACP] + holo-[ACP] + CO2
- CaiA, Acyl-CoA dehydrogenase (COG1960; EC 1.3.99.-): LK429_RS02150 (WP_227961625.1, 574 aa)
- AcpP, Acyl carrier protein (COG0236): LK429_RS04185 (WP_004347843.1, 78 aa)
Not found in this genome: AccA (COG0825), AccB (COG0511), AccC (COG0439), AccD (COG0777), PaaJ (COG0183), FadB (COG1250), CaiD (COG1024)

Pathway or system: Fatty acids biosynthesis.
